Organism: Gordonia malaquae NBRC 108250. Proteins placed by automatic annotation (unreviewed entries).

Member: beta-ketoacyl-[acyl-carrier-protein] synthase III (EC 2.3.1.180). Genes: fabH (GM1_029_00360, M3VGR0)
  malonyl-[ACP] + acetyl-CoA + H(+) = 3-oxobutanoyl-[ACP] + CO2 + CoA [RHEA:12080]
Other members. Genes: acpP (GM1_004_01960, M3TBL5)

Pathway: fatty acid biosynthesis (lipid metabolism) in Gordonia malaquae NBRC 108250.
